Organism: Aspergillus minisclerotigenes. Proteins placed by automatic annotation (unreviewed entries).

Sub-pathway: (S)-malate from isocitrate
Step 2 of 2: malate synthase (EC 2.3.3.9). Genes: BDV30DRAFT_208031 (A0A5N6J8H3)
  glyoxylate + acetyl-CoA + H2O = (S)-malate + CoA + H(+) [RHEA:18181]

Pathway: glyoxylate cycle (carbohydrate metabolism) in Aspergillus minisclerotigenes.
